MapMan bin: Protein biosynthesis > ribosome biogenesis > large ribosomal subunit (LSU) > LSU proteome > component RPL18a
Species: Avicennia marina
Database: MapMan bin assignment (PLAZA 5.0)
Identifier: 17.1.2.1.19
Parent bin: Protein biosynthesis > ribosome biogenesis > large ribosomal subunit (LSU) > LSU proteome

Genes assigned to this bin (4):
MSTRG.14770 MSTRG.16232 MSTRG.2409 MSTRG.7479
